Lipoprotein biosynthesis (diacylglyceryl transfer) in Xanthomarina maritima

Class: Protein modification. Proteins placed by automatic annotation (unreviewed entries).

Member: phosphatidylglycerol--prolipoprotein diacylglyceryl transferase (EC 2.5.1.145). Genes: lgt (FVF61_00990, A0A5D0GKX8)
  L-cysteinyl-[prolipoprotein] + a 1,2-diacyl-sn-glycero-3-phospho-(1'-sn-glycerol) = an S-1,2-diacyl-sn-glyceryl-L-cysteinyl-[prolipoprotein] + sn-glycerol 1-phosphate + H(+) [RHEA:56712]
